L-methionine biosynthesis via de novo pathway in Micromonospora pisi

Class: Amino-acid biosynthesis. Proteins placed by automatic annotation (unreviewed entries).

Sub-pathway: L-homoserine from L-aspartate
Step 1 of 3: aspartate kinase (EC 2.7.2.4). Genes: BDK92_3878 (A0A495JMF7), BDK92_4752 (A0A495JMV4)
  L-aspartate + ATP = 4-phospho-L-aspartate + ADP [RHEA:23776]
Step 2 of 3: aspartate-semialdehyde dehydrogenase (EC 1.2.1.11). Genes: asd (BDK92_2271, A0A495JHC1), asd (BDK92_3879, A0A495JLJ1)
  L-aspartate 4-semialdehyde + phosphate + NADP(+) = 4-phospho-L-aspartate + NADPH + H(+) [RHEA:24284]
Step 3 of 3: homoserine dehydrogenase (EC 1.1.1.3). Genes: BDK92_2410 (A0A495JI89)
  L-homoserine + NAD(+) = L-aspartate 4-semialdehyde + NADH + H(+) [RHEA:15757]
  L-homoserine + NADP(+) = L-aspartate 4-semialdehyde + NADPH + H(+) [RHEA:15761]

Sub-pathway: L-methionine from L-homocysteine (MetH route)
Step 1 of 1: methionine synthase (EC 2.1.1.13). Genes: BDK92_4766 (A0A495JPU3), BDK92_7012 (A0A495JUR7)
  (6S)-5-methyl-5,6,7,8-tetrahydrofolate + L-homocysteine = (6S)-5,6,7,8-tetrahydrofolate + L-methionine [RHEA:11172]

Sub-pathway: O-acetyl-L-homoserine from L-homoserine
Step 1 of 1: homoserine O-acetyltransferase (EC 2.3.1.31). Genes: metXA (BDK92_7592, A0A495JVV5)
  L-homoserine + acetyl-CoA = O-acetyl-L-homoserine + CoA [RHEA:13701]
